Protoporphyrin-IX biosynthesis in Ruegeria intermedia

Class: Porphyrin-containing compound metabolism. Proteins placed by automatic annotation (unreviewed entries).

Sub-pathway: 5-aminolevulinate from glycine
Step 1 of 1: 5-aminolevulinate synthase (EC 2.3.1.37). Genes: SAMN05444279_104119 (A0A1M4UKF8), SAMN05444279_10753 (A0A1M4VXD5)
  succinyl-CoA + glycine + H(+) = 5-aminolevulinate + CO2 + CoA [RHEA:12921]

Sub-pathway: coproporphyrinogen-III from 5-aminolevulinate
Step 1 of 4: porphobilinogen synthase (EC 4.2.1.24). Genes: SAMN05444279_102162 (A0A1M4TG90)
  2 5-aminolevulinate = porphobilinogen + 2 H2O + H(+) [RHEA:24064]
Step 2 of 4: hydroxymethylbilane synthase (EC 2.5.1.61). Genes: hemC (SAMN05444279_11595, A0A1M4YIK0)
  4 porphobilinogen + H2O = hydroxymethylbilane + 4 NH4(+) [RHEA:13185]
Step 4 of 4: uroporphyrinogen decarboxylase (EC 4.1.1.37). Genes: hemE (SAMN05444279_11594, A0A1M4YI18)
  uroporphyrinogen III + 4 H(+) = coproporphyrinogen III + 4 CO2 [RHEA:19865]

Sub-pathway: protoporphyrinogen-IX from coproporphyrinogen-III (AdoMet route)
Step 1 of 1: coproporphyrinogen dehydrogenase (EC 1.3.98.3). Genes: SAMN05444279_11530 (A0A1M4YE44)
  coproporphyrinogen III + 2 S-adenosyl-L-methionine = protoporphyrinogen IX + 2 5'-deoxyadenosine + 2 L-methionine + 2 CO2 [RHEA:15425]

Sub-pathway: protoporphyrin-IX from protoporphyrinogen-IX
Step 1 of 1. Genes: SAMN05444279_10199 (A0A1M4SG93)
  protoporphyrinogen IX + 3 A = protoporphyrin IX + 3 AH2 [RHEA:62000]
